A KEGG organism pathway
Organism: Staphylococcus aureus subsp. aureus Newman (Prokaryotes > Bacteria > Bacilli > Staphylococcus)
The steps and any description are KEGG's general ones. This genome's genes are matched to them by orthology.

[Reaction sequence 1]
(1) L-Valine <=> 3-Methyl-2-oxobutanoic acid. L-Valine + 2-Oxoglutarate <=> 3-Methyl-2-oxobutanoic acid + L-Glutamate (R01214, EC 2.6.1.42). Catalysed by branched-chain amino acid aminotransferase: ilvE (NWMN_0516).
(2) 3-Methyl-2-oxobutanoic acid => 2-Dehydropantoate. 5,10-Methylenetetrahydrofolate + 3-Methyl-2-oxobutanoic acid + H2O <=> Tetrahydrofolate + 2-Dehydropantoate (R01226, EC 2.1.2.11). Catalysed by 3-methyl-2-oxobutanoate hydroxymethyltransferase: panB (NWMN_2496).
(3) 2-Dehydropantoate <=> (R)-Pantoate. (R)-Pantoate + NADP+ <=> 2-Dehydropantoate + NADPH + H+ (R02472, EC 1.1.1.169). Catalysed by 2-dehydropantoate 2-reductase: apbA (NWMN_2342), panE (NWMN_2497).
(4) New starting compound: L-Aspartate => beta-Alanine. L-Aspartate <=> beta-Alanine + CO2 (R00489, EC 4.1.1.11). Catalysed by aspartate 1-decarboxylase: panD (NWMN_2494).
(5) (R)-Pantoate + beta-Alanine => Pantothenate. ATP + (R)-Pantoate + beta-Alanine <=> AMP + Diphosphate + Pantothenate (R02473, EC 6.3.2.1). Catalysed by pantoate--beta-alanine ligase: panC (NWMN_2495).

[Reaction sequence 2]
(1) Pantothenate => D-4'-Phosphopantothenate. ATP + Pantothenate <=> ADP + D-4'-Phosphopantothenate (R03018, EC 2.7.1.33). Catalysed by type II pantothenate kinase: NWMN_2034.
(2) D-4'-Phosphopantothenate => (R)-4'-Phosphopantothenoyl-L-cysteine. CTP + D-4'-Phosphopantothenate + L-Cysteine <=> CMP + Diphosphate + (R)-4'-Phosphopantothenoyl-L-cysteine (R04231, EC 6.3.2.5). Catalysed by phosphopantothenoylcysteine decarboxylase / phosphopantothenate---cysteine ligase: coaBC (NWMN_1121).
(3) (R)-4'-Phosphopantothenoyl-L-cysteine => Pantetheine 4'-phosphate. (R)-4'-Phosphopantothenoyl-L-cysteine <=> Pantetheine 4'-phosphate + CO2 (R03269, EC 4.1.1.36). Catalysed by phosphopantothenoylcysteine decarboxylase / phosphopantothenate---cysteine ligase: coaBC.
(4) Pantetheine 4'-phosphate <=> Dephospho-CoA. ATP + Pantetheine 4'-phosphate <=> Diphosphate + Dephospho-CoA (R03035, EC 2.7.7.3). Catalysed by pantetheine-phosphate adenylyltransferase: NWMN_0988.
(5) Dephospho-CoA => CoA. ATP + Dephospho-CoA <=> ADP + CoA (R00130, EC 2.7.1.24). Catalysed by dephospho-CoA kinase: NWMN_1581.

[Further reactions]
  3-Aminopropanal => beta-Alanine. 3-Aminopropanal + NAD+ + H2O <=> beta-Alanine + NADH + H+ (R00904, EC 1.2.1.3). Catalysed by aldehyde dehydrogenase (NAD+): aldA (NWMN_0113), NWMN_2026.
  CoA + Apo-[acyl-carrier protein] => Acyl-carrier protein + Adenosine 3',5'-bisphosphate. CoA + Apo-[acyl-carrier protein] <=> Adenosine 3',5'-bisphosphate + Acyl-carrier protein (R01625, EC 2.7.8.7). Catalysed by holo-[acyl-carrier protein] synthase: dpi (NWMN_1976).
  Pyruvate => (S)-2-Acetolactate. (S)-2-Acetolactate + CO2 <=> 2 Pyruvate (R00226, EC 2.2.1.6). Catalysed by acetolactate synthase I/II/III large subunit: ilvB (NWMN_1961), alsS (NWMN_2111).
  (S)-2-Acetolactate => (R)-2,3-Dihydroxy-3-methylbutanoate. (R)-2,3-Dihydroxy-3-methylbutanoate + NADP+ <=> (S)-2-Acetolactate + NADPH + H+ (R04439, EC 1.1.1.86). Catalysed by ketol-acid reductoisomerase: ilvC (NWMN_1962).
  (R)-2,3-Dihydroxy-3-methylbutanoate => 3-Methyl-2-oxobutanoic acid. (R)-2,3-Dihydroxy-3-methylbutanoate <=> 3-Methyl-2-oxobutanoic acid + H2O (R04441, EC 4.2.1.9). Catalysed by dihydroxy-acid dehydratase: ilvD (NWMN_1960).
  Pantetheine => Pantetheine 4'-phosphate. ATP + Pantetheine <=> ADP + Pantetheine 4'-phosphate (R02971, EC 2.7.1.33). Catalysed by type II pantothenate kinase: NWMN_2034.
  N-((R)-Pantothenoyl)-L-cysteine => (R)-4'-Phosphopantothenoyl-L-cysteine. ATP + N-((R)-Pantothenoyl)-L-cysteine <=> ADP + (R)-4'-Phosphopantothenoyl-L-cysteine (R04391, EC 2.7.1.33). Catalysed by type II pantothenate kinase: NWMN_2034.

[Compounds on the reference map, across all species]
CoA; Pyruvate; L-Aspartate; Adenosine 3',5'-bisphosphate; L-Cysteine; beta-Alanine; Uracil; 3-Methyl-2-oxobutanoic acid; L-Valine; Acyl-carrier protein; 5,6-Dihydrouracil; (R)-Pantoate; Spermine; Pantetheine; Pantothenate; Dephospho-CoA; 2-Dehydropantoate; (R)-4-Dehydropantoate; (R)-3,3-Dimethylmalate; Pantetheine 4'-phosphate; 3-Ureidopropionate; D-4'-Phosphopantothenate; Apo-[acyl-carrier protein]; N-((R)-Pantothenoyl)-L-cysteine; (R)-2,3-Dihydroxy-3-methylbutanoate; (R)-4'-Phosphopantothenoyl-L-cysteine; 3-Aminopropanal; Pantothenol; (S)-2-Acetolactate; (R)-4-Phosphopantoate

The pathway described above: Pantothenate and CoA biosynthesis - Staphylococcus aureus subsp. aureus Newman
KEGG pathway sae00770
Class: Metabolism > Metabolism of cofactors and vitamins

[Modules complete in this genome]
  Pantothenate biosynthesis, valine/L-aspartate => pantothenate (M00119)
  Coenzyme A biosynthesis, pantothenate => CoA (M00120)

[Related pathways]
  Glycolysis / Gluconeogenesis; Pyrimidine metabolism; Alanine, aspartate and glutamate metabolism; Cysteine and methionine metabolism; Arginine and proline metabolism; beta-Alanine metabolism; Propanoate metabolism
